Subunit: DIAPH3
Organism: Homo sapiens

Predicted complexes listed under this subunit:
1. COMTD1, DIAPH3 [hu.MAP3]
2. AGTRAP, ENPP6, CRLF3, DIAPH3 [hu.MAP2]
3. EPHA1, ESPNL, USP34, SMG9, DIAPH3 [hu.MAP2]
4. AGTRAP, ENPP6, CRLF3, ZBED8, DIAPH3 [hu.MAP2]
5. SCAMP1, AGTRAP, ENPP6, CRLF3, DIAPH3 [hu.MAP2]